L-histidine biosynthesis in Brevibacterium linens

Class: Amino-acid biosynthesis. Proteins placed by automatic annotation (unreviewed entries).

Sub-pathway: L-histidine from 5-phospho-alpha-D-ribose 1-diphosphate
Step 1 of 9: ATP phosphoribosyltransferase (EC 2.4.2.17). Genes: hisG (AE0388_0895, A0A0B9AVN0)
  1-(5-phospho-beta-D-ribosyl)-ATP + diphosphate = 5-phospho-alpha-D-ribose 1-diphosphate + ATP [RHEA:18473]
Step 2 of 9: phosphoribosyl-ATP diphosphatase (EC 3.6.1.31). Genes: hisE (AE0388_0894, A0A0B9AR94)
  1-(5-phospho-beta-D-ribosyl)-ATP + H2O = 1-(5-phospho-beta-D-ribosyl)-5'-AMP + diphosphate + H(+) [RHEA:22828]
Step 3 of 9: phosphoribosyl-AMP cyclohydrolase (EC 3.5.4.19); phosphoribosyl-ATP diphosphatase (EC 3.6.1.31). Genes: hisI (AE0388_0900, A0A0B9AVN7)
  1-(5-phospho-beta-D-ribosyl)-5'-AMP + H2O = 1-(5-phospho-beta-D-ribosyl)-5-[(5-phospho-beta-D-ribosylamino)methylideneamino]imidazole-4-carboxamide [RHEA:20049]
  1-(5-phospho-beta-D-ribosyl)-ATP + H2O = 1-(5-phospho-beta-D-ribosyl)-5'-AMP + diphosphate + H(+) [RHEA:22828]
Step 4 of 9: 1-(5-phosphoribosyl)-5-[(5-phosphoribosylamino)methylideneamino]imidazole-4-carboxamide isomerase (EC 5.3.1.16). Genes: hisA (AE0388_0419, A0A0B9AEG0)
  1-(5-phospho-beta-D-ribosyl)-5-[(5-phospho-beta-D-ribosylamino)methylideneamino]imidazole-4-carboxamide = 5-[(5-phospho-1-deoxy-D-ribulos-1-ylimino)methylamino]-1-(5-phospho-beta-D-ribosyl)imidazole-4-carboxamide [RHEA:15469]
Step 5 of 9: imidazole glycerol-phosphate synthase (EC 4.3.2.10). Genes: hisF (AE0388_0899, A0A0B9ARA1)
  5-[(5-phospho-1-deoxy-D-ribulos-1-ylimino)methylamino]-1-(5-phospho-beta-D-ribosyl)imidazole-4-carboxamide + L-glutamine = D-erythro-1-(imidazol-4-yl)glycerol 3-phosphate + 5-amino-1-(5-phospho-beta-D-ribosyl)imidazole-4-carboxamide + L-glutamate + H(+) [RHEA:24793]
Step 5 of 9: imidazole glycerol-phosphate synthase (EC 4.3.2.10); glutaminase (EC 3.5.1.2). Genes: hisH (AE0388_0418, A0A0B9A525)
  5-[(5-phospho-1-deoxy-D-ribulos-1-ylimino)methylamino]-1-(5-phospho-beta-D-ribosyl)imidazole-4-carboxamide + L-glutamine = D-erythro-1-(imidazol-4-yl)glycerol 3-phosphate + 5-amino-1-(5-phospho-beta-D-ribosyl)imidazole-4-carboxamide + L-glutamate + H(+) [RHEA:24793]
  L-glutamine + H2O = L-glutamate + NH4(+) [RHEA:15889]
Step 6 of 9: imidazoleglycerol-phosphate dehydratase (EC 4.2.1.19). Genes: hisB (AE0388_0416, A0A0B9AX84)
  D-erythro-1-(imidazol-4-yl)glycerol 3-phosphate = 3-(imidazol-4-yl)-2-oxopropyl phosphate + H2O [RHEA:11040]
Step 7 of 9: histidinol-phosphate transaminase (EC 2.6.1.9). Genes: hisC (AE0388_1124, A0A0B9A398), hisC (AE0388_2020, A0A0B9ASM2), hisC (AE0388_0415, A0A0B9ASW1)
  L-histidinol phosphate + 2-oxoglutarate = 3-(imidazol-4-yl)-2-oxopropyl phosphate + L-glutamate [RHEA:23744]
Step 8 of 9: histidinol-phosphatase (EC 3.1.3.15). Genes: AE0388_2391 (A0A0B9A8P1)
  L-histidinol phosphate + H2O = L-histidinol + phosphate [RHEA:14465]
Step 9 of 9: histidinol dehydrogenase (EC 1.1.1.23). Genes: hisD (AE0388_1360, A0A0B9AQ23)
  L-histidinol + 2 NAD(+) + H2O = L-histidine + 2 NADH + 3 H(+) [RHEA:20641]
